# Protein biosynthesis > translation initiation > Pre-Initiation Complex (PIC) module > eIF2 Met-tRNA binding factor activity > eIF2 Met-tRNA binding factor complex > eIF2-alpha component activity > regulatory protein (GCN20) of eIF2-alpha kinase activity

Organism: Lotus japonicus
Source: MapMan bin assignment (MapMan store resource 543)

Genes assigned to this bin (1):
- lotjagi6g1v0034300

Identifier: 17.3.1.2.1.1.4
Parent bin: Protein biosynthesis > translation initiation > Pre-Initiation Complex (PIC) module > eIF2 Met-tRNA binding factor activity > eIF2 Met-tRNA binding factor complex > eIF2-alpha component activity
